L-kynurenine degradation in Streptomyces sporangiiformans

Class: Amino-acid degradation. Proteins placed by automatic annotation (unreviewed entries).

Sub-pathway: L-alanine and anthranilate from L-kynurenine
Step 1 of 1: kynureninase (EC 3.7.1.3). Genes: kynU (FGD71_018685, A0A505DIX3)
  L-kynurenine + H2O = anthranilate + L-alanine + H(+) [RHEA:16813]
  3-hydroxy-L-kynurenine + H2O = 3-hydroxyanthranilate + L-alanine + H(+) [RHEA:25143]
